External stimuli response > temperature > cold response
Brassica rapa, MapMan bin assignment (PLAZA 5.0)

Identifier: 26.4.3
Parent bin: External stimuli response > temperature
Child terms with annotated genes: External stimuli response > temperature > cold response > cold sensor (COLD1) (2); External stimuli response > temperature > cold response > cold-responsive mRNA chaperone (CSD) (7); External stimuli response > temperature > cold response > cold-responsive protein kinase (CRPK) (4); External stimuli response > temperature > cold response > ICE-CBF cold acclimation transcriptional cascade (10)

External stimuli response > temperature > cold response > cold sensor (COLD1) (2):
BraA01t01833Z, BraA02t06350Z

External stimuli response > temperature > cold response > cold-responsive mRNA chaperone (CSD) (7):
- BraA07t28969Z
- BraA09t41242Z
- BraA08t34583Z
- BraA07t28102Z
- BraA01t00256Z
- BraA04t17216Z
- BraA03t15468Z

External stimuli response > temperature > cold response > cold-responsive protein kinase (CRPK) (4):
BraA06t24426Z BraA08t35056Z BraA09t41452Z BraA09t41453Z

External stimuli response > temperature > cold response > ICE-CBF cold acclimation transcriptional cascade (10):
BraA02t08480Z BraA03t10957Z BraA03t14673Z BraA06t24076Z BraA06t27097Z BraA08t34062Z BraA08t34063Z BraA08t34065Z BraA08t35180Z BraA10t43060Z
